Pathway: Pyrimidine metabolism - Desulfosporosinus meridiei
KEGG pathway dmi00240
Organism: Desulfosporosinus meridiei (Prokaryotes > Bacteria > Clostridia > Desulfosporosinus)
Derived from the reference map by orthology, which does not show that the pathway is active here.
Class: Metabolism > Nucleotide metabolism

Pyrimidine ribonucleotide biosynthesis, UMP => UDP/UTP,CDP/CTP (module M00052, complete in this genome):
1. UMP <=> UDP. ATP + UMP <=> ADP + UDP (R00158, EC 2.7.4.22). Catalysed by uridylate kinase: Desmer_3690.
2. UDP <=> UTP. ATP + UDP <=> ADP + UTP (R00156, EC 2.7.4.6). Catalysed by nucleoside-diphosphate kinase: Desmer_0076.
3. UTP => CTP. ATP + UTP + Ammonia <=> ADP + Orthophosphate + CTP (R00571, EC 6.3.4.2). Catalysed by CTP synthase: Desmer_4585. Alternatively: ATP + UTP + L-Glutamine + H2O <=> ADP + Orthophosphate + CTP + L-Glutamate (R00573, EC 6.3.4.2). Catalysed by CTP synthase: Desmer_4585.
4. CTP <=> CDP. ATP + CDP <=> ADP + CTP (R00570, EC 2.7.4.6). Catalysed by nucleoside-diphosphate kinase: Desmer_0076.

Pyrimidine degradation, uracil => beta-alanine, thymine => 3-aminoisobutanoate (module M00046, partly present):
1. Uracil <=> 5,6-Dihydrouracil. 5,6-Dihydrouracil + NAD+ <=> Uracil + NADH + H+ (R00977, EC 1.3.1.1). Catalysed by dihydropyrimidine dehydrogenase (NAD+) subunit PreA: Desmer_1290.
2. 5,6-Dihydrouracil <=> 3-Ureidopropionate. 5,6-Dihydrouracil + H2O <=> 3-Ureidopropionate (R02269, EC 3.5.2.2). Catalysed by dihydropyrimidinase: Desmer_1301.
3. 3-Ureidopropionate => beta-Alanine. 3-Ureidopropionate + H2O <=> beta-Alanine + CO2 + Ammonia (R00905, EC 3.5.1.6). Catalysed by beta-ureidopropionase / N-carbamoyl-L-amino-acid hydrolase: Desmer_2125.
4. New starting compound: Thymine <=> (R)-5,6-Dihydrothymine. (R)-5,6-Dihydrothymine + NAD+ <=> Thymine + NADH + H+ (R11026, EC 1.3.1.1). Catalysed by dihydropyrimidine dehydrogenase (NAD+) subunit PreA: Desmer_1290.
5. (R)-5,6-Dihydrothymine <=> (R)-3-Ureidoisobutyrate. (R)-5,6-Dihydrothymine + H2O <=> (R)-3-Ureidoisobutyrate (R03055, EC 3.5.2.2). Catalysed by dihydropyrimidinase: Desmer_1301.
6. (R)-3-Ureidoisobutyrate => (R)-3-Amino-2-methylpropanoate. (R)-3-Ureidoisobutyrate + H2O <=> (R)-3-Amino-2-methylpropanoate + CO2 + Ammonia (R04666, EC 3.5.1.6). Catalysed by beta-ureidopropionase / N-carbamoyl-L-amino-acid hydrolase: Desmer_2125.

De novo pyrimidine biosynthesis, glutamine (+ PRPP) => UMP (module M00051, partly present):
1. L-Glutamine => Carbamoyl phosphate. 2 ATP + L-Glutamine + HCO3- + H2O <=> 2 ADP + Orthophosphate + L-Glutamate + Carbamoyl phosphate (R00575, EC 6.3.5.5). Catalysed by carbamoyl-phosphate synthase large subunit: Desmer_0291, Desmer_3811; carbamoyl-phosphate synthase small subunit: Desmer_0290, Desmer_3812.
2. Carbamoyl phosphate => N-Carbamoyl-L-aspartate. Carbamoyl phosphate + L-Aspartate <=> Orthophosphate + N-Carbamoyl-L-aspartate (R01397, EC 2.1.3.2). Catalysed by aspartate carbamoyltransferase catalytic subunit: Desmer_3814.
3. N-Carbamoyl-L-aspartate <=> (S)-Dihydroorotate. (S)-Dihydroorotate + H2O <=> N-Carbamoyl-L-aspartate (R01993, EC 3.5.2.3). Catalysed by dihydroorotase: Desmer_3813.
4. (S)-Dihydroorotate <=> Orotate. (S)-Dihydroorotate + NAD+ <=> Orotate + H+ + NADH (R01869, EC 1.3.1.14). Catalysed by dihydroorotate dehydrogenase electron transfer subunit: Desmer_3810; dihydroorotate dehydrogenase (NAD+) catalytic subunit: Desmer_3809.
5. Orotate + 5-Phospho-alpha-D-ribose 1-diphosphate <=> Orotidine 5'-phosphate. Orotidine 5'-phosphate + Diphosphate <=> Orotate + 5-Phospho-alpha-D-ribose 1-diphosphate (R01870, EC 2.4.2.10). Catalysed by orotate phosphoribosyltransferase: Desmer_3807.
6. Orotidine 5'-phosphate => UMP. Orotidine 5'-phosphate <=> UMP + CO2 (R00965, EC 4.1.1.23). Catalysed by orotidine-5'-phosphate decarboxylase: Desmer_3808.

Pyrimidine deoxyribonucleotide biosynthesis, UDP => dTTP (module M00938, partly present):
1. UDP => dUDP. dUDP + Thioredoxin disulfide + H2O <=> Thioredoxin + UDP (R02018, EC 1.17.4.1). Catalysed by ribonucleoside-diphosphate reductase alpha chain: Desmer_0161.
2. dUDP <=> dUTP. ATP + dUDP <=> ADP + dUTP (R02331, EC 2.7.4.6). Catalysed by nucleoside-diphosphate kinase: Desmer_0076.
3. dUTP => dUMP. dUTP + H2O <=> dUMP + Diphosphate (R02100, EC 3.6.1.23). Catalysed by dUTP diphosphatase: Desmer_3658.
4. dUMP => dTMP. 5,10-Methylenetetrahydrofolate + dUMP + NADPH + H+ <=> Tetrahydrofolate + dTMP + NADP+ (R06613, EC 2.1.1.148). Catalysed by thymidylate synthase (FAD): Desmer_0226.
5. dTMP => dTDP. ATP + dTMP <=> ADP + dTDP (R02094, EC 2.7.4.9). Catalysed by dTMP kinase: Desmer_2643.
6. dTDP <=> dTTP. ATP + dTDP <=> ADP + dTTP (R02093, EC 2.7.4.6). Catalysed by nucleoside-diphosphate kinase: Desmer_0076.

Deoxyribonucleotide biosynthesis, ADP/GDP/CDP/UDP => dATP/dGTP/dCTP/dUTP (module M00053, partly present):
1. ADP => dADP. dADP + Thioredoxin disulfide + H2O <=> Thioredoxin + ADP (R02017, EC 1.17.4.1). Catalysed by ribonucleoside-diphosphate reductase alpha chain: Desmer_0161.
2. dADP => dATP. ATP + dADP <=> ADP + dATP (R01137, EC 2.7.4.6). Catalysed by nucleoside-diphosphate kinase: Desmer_0076.
3. New starting compound: GDP => dGDP. dGDP + Thioredoxin disulfide + H2O <=> GDP + Thioredoxin (R02019, EC 1.17.4.1). Catalysed by ribonucleoside-diphosphate reductase alpha chain: Desmer_0161.
4. dGDP => dGTP. ATP + dGDP <=> ADP + dGTP (R01857, EC 2.7.4.6). Catalysed by nucleoside-diphosphate kinase: Desmer_0076.
5. New starting compound: CDP => dCDP. dCDP + Thioredoxin disulfide + H2O <=> Thioredoxin + CDP (R02024, EC 1.17.4.1). Catalysed by ribonucleoside-diphosphate reductase alpha chain: Desmer_0161.
6. dCDP <=> dCTP. ATP + dCDP <=> ADP + dCTP (R02326, EC 2.7.4.6). Catalysed by nucleoside-diphosphate kinase: Desmer_0076.
7. New starting compound: UDP => dUDP. Reaction R02018 (Desmer_0161), as in step 1 of module M00938.
8. dUDP <=> dUTP. Reaction R02331 (Desmer_0076), as in step 2 of module M00938.

Further reactions:
* Uracil => UMP. UMP + Diphosphate <=> Uracil + 5-Phospho-alpha-D-ribose 1-diphosphate (R00966, EC 2.4.2.9). Catalysed by uracil phosphoribosyltransferase: Desmer_4567; pyrimidine operon attenuation protein / uracil phosphoribosyltransferase: Desmer_3815.
* UMP => Uridine. UMP + H2O <=> Uridine + Orthophosphate (R00963, EC 3.1.3.5). Catalysed by 5'/3'-nucleotidase: Desmer_2601.
* Uridine => UMP. ATP + Uridine <=> ADP + UMP (R00964, EC 2.7.1.48). Catalysed by uridine kinase: Desmer_2678.
* Uridine => UMP. UTP + Uridine <=> UDP + UMP (R00967). Catalysed by uridine kinase: Desmer_2678.
* Uridine => UMP. GTP + Uridine <=> GDP + UMP (R00968, EC 2.7.1.48). Catalysed by uridine kinase: Desmer_2678.
* Uridine => UMP. ITP + Uridine <=> IDP + UMP (R00970). Catalysed by uridine kinase: Desmer_2678.
* Uridine <=> Uracil. Uridine + Orthophosphate <=> Uracil + alpha-D-Ribose 1-phosphate (R01876, EC 2.4.2.2). Catalysed by pyrimidine-nucleoside phosphorylase: Desmer_1051.
* Uridine => UMP. dGTP + Uridine <=> dGDP + UMP (R01880). Catalysed by uridine kinase: Desmer_2678.
* Uridine => UMP. dTTP + Uridine <=> dTDP + UMP (R02097). Catalysed by uridine kinase: Desmer_2678.
* Uridine => UMP. dCTP + Uridine <=> dCDP + UMP (R02327). Catalysed by uridine kinase: Desmer_2678.
* Uridine => UMP. dUTP + Uridine <=> dUDP + UMP (R02332). Catalysed by uridine kinase: Desmer_2678.
* dUMP => dUDP. ATP + dUMP <=> ADP + dUDP (R02098, EC 2.7.4.9). Catalysed by dTMP kinase: Desmer_2643.
* dUMP => Deoxyuridine. dUMP + H2O <=> Deoxyuridine + Orthophosphate (R02102, EC 3.1.3.5). Catalysed by 5'/3'-nucleotidase: Desmer_2601.
* Deoxyuridine <=> Uracil. Deoxyuridine + Orthophosphate <=> Uracil + 2-Deoxy-D-ribose 1-phosphate (R02484, EC 2.4.2.2). Catalysed by pyrimidine-nucleoside phosphorylase: Desmer_1051.
* dTMP => Thymidine. dTMP + H2O <=> Thymidine + Orthophosphate (R01569, EC 3.1.3.5). Catalysed by 5'/3'-nucleotidase: Desmer_2601.
* Thymidine <=> Thymine + 2-Deoxy-D-ribose 1-phosphate. Thymidine + Orthophosphate <=> Thymine + 2-Deoxy-D-ribose 1-phosphate (R01570, EC 2.4.2.2). Catalysed by pyrimidine-nucleoside phosphorylase: Desmer_1051.
* dTTP => dTMP. dTTP + H2O <=> dTMP + Diphosphate (R11323, EC 3.6.1.-). Catalysed by nucleoside triphosphate pyrophosphatase: Desmer_4194.
* UTP => UMP. UTP + H2O <=> UMP + Diphosphate (R00662, EC 3.6.1.-). Catalysed by nucleoside triphosphate pyrophosphatase: Desmer_4194.
* UTP => dUTP. UTP + Formate <=> dUTP + CO2 + H2O (R11635, EC 1.1.98.6). Catalysed by ribonucleoside-triphosphate reductase (formate): Desmer_0509.
* CTP => CMP. CTP + H2O <=> CMP + Diphosphate (R00515, EC 3.6.1.-). Catalysed by nucleoside triphosphate pyrophosphatase: Desmer_4194.
* Cytosine <=> Cytidine. Cytidine + Orthophosphate <=> Cytosine + alpha-D-Ribose 1-phosphate (R02296, EC 2.4.2.2). Catalysed by pyrimidine-nucleoside phosphorylase: Desmer_1051.
* Cytidine => CMP. ATP + Cytidine <=> ADP + CMP (R00513, EC 2.7.1.48). Catalysed by uridine kinase: Desmer_2678.
* CMP => Cytidine. CMP + H2O <=> Cytidine + Orthophosphate (R00511, EC 3.1.3.5). Catalysed by 5'/3'-nucleotidase: Desmer_2601.
* Cytidine => CMP. UTP + Cytidine <=> UDP + CMP (R00516). Catalysed by uridine kinase: Desmer_2678.
* CMP <=> CDP. ATP + CMP <=> ADP + CDP (R00512, EC 2.7.4.25). Catalysed by CMP/dCMP kinase: Desmer_1118.
* dCMP => dUMP. dCMP + H2O <=> dUMP + Ammonia (R01663, EC 3.5.4.12). Catalysed by dCMP deaminase: Desmer_4566.
* dCMP => Deoxycytidine. dCMP + H2O <=> Deoxycytidine + Orthophosphate (R01664, EC 3.1.3.5). Catalysed by 5'/3'-nucleotidase: Desmer_2601.
* dCMP <=> dCDP. ATP + dCMP <=> ADP + dCDP (R01665, EC 2.7.4.25). Catalysed by CMP/dCMP kinase: Desmer_1118.
* 2'-Deoxy-5-hydroxymethylcytidine-5'-diphosphate => 2'-Deoxy-5-hydroxymethylcytidine-5'-triphosphate. 2'-Deoxy-5-hydroxymethylcytidine-5'-diphosphate + ATP <=> 2'-Deoxy-5-hydroxymethylcytidine-5'-triphosphate + ADP (R00139, EC 2.7.4.6). Catalysed by nucleoside-diphosphate kinase: Desmer_0076.
* Deoxycytidine => Deoxyuridine. Deoxycytidine + H2O <=> Deoxyuridine + Ammonia (R02485, EC 3.5.4.5). Catalysed by cytidine deaminase: Desmer_3989.
* Cytidine => CMP. GTP + Cytidine <=> GDP + CMP (R00517, EC 2.7.1.48). Catalysed by uridine kinase: Desmer_2678.
* Cytidine => CMP. dATP + Cytidine <=> dADP + CMP (R01548). Catalysed by uridine kinase: Desmer_2678.
* Cytidine => Uridine. Cytidine + H2O <=> Uridine + Ammonia (R01878, EC 3.5.4.5). Catalysed by cytidine deaminase: Desmer_3989.
* Cytidine => CMP. dGTP + Cytidine <=> dGDP + CMP (R02091). Catalysed by uridine kinase: Desmer_2678.
* Cytidine => CMP. dCTP + Cytidine <=> dCDP + CMP (R02371). Catalysed by uridine kinase: Desmer_2678.
* Cytidine => CMP. dUTP + Cytidine <=> dUDP + CMP (R02372). Catalysed by uridine kinase: Desmer_2678.
* CTP => dCTP. CTP + Formate <=> dCTP + CO2 + H2O (R11636, EC 1.1.98.6). Catalysed by ribonucleoside-triphosphate reductase (formate): Desmer_0509.
* 2',3'-Cyclic UMP => 3'-UMP. 2',3'-Cyclic UMP + H2O <=> 3'-UMP (R03538, EC 3.1.4.16). Catalysed by 2',3'-cyclic-nucleotide 2'-phosphodiesterase: Desmer_2737.
* 3'-UMP => Uridine. 3'-UMP + H2O <=> Uridine + Orthophosphate (R01877, EC 3.1.3.6). Catalysed by 5'/3'-nucleotidase: Desmer_2601.
* 2',3'-Cyclic CMP => 3'-CMP. 2',3'-Cyclic CMP + H2O <=> 3'-CMP (R03929, EC 3.1.4.16). Catalysed by 2',3'-cyclic-nucleotide 2'-phosphodiesterase: Desmer_2737.
* 3'-CMP => Cytidine. 3'-CMP + H2O <=> Cytidine + Orthophosphate (R02370, EC 3.1.3.6). Catalysed by 5'/3'-nucleotidase: Desmer_2601.

Modules complete in this genome:
* Pyrimidine ribonucleotide biosynthesis, UMP => UDP/UTP,CDP/CTP (M00052)
